Organism: Kalanchoe laxiflora
Source: KlaxifloraCyc enzyme list, placed on PMN pathways by enzyme name (computationally predicted pathway/genome database)

Reactions in order:
1. (3S)-2,3-epoxy-2,3-dihydrosqualene => β-amyrin (EC 5.4.99.39)
   enzyme: beta-amyrin synthase, encoded by Kalax.0224s0056, Kalax.0215s0032, Kalax.0215s0033, Kalax.0215s0035, Kalax.0128s0051, Kalax.0128s0080, Kalax.0128s0081, Kalax.0005s0226, Kalax.0041s0021, Kalax.0346s0028, Kalax.0346s0039, Kalax.1725s0001, Kalax.1725s0002, Kalax.0233s0013, Kalax.0233s0014, Kalax.0866s0003, Kalax.0666s0014, Kalax.0368s0021, Kalax.1112s0005, Kalax.0203s0031, Kalax.0062s0029, Kalax.0510s0036, Kalax.0008s0146, Kalax.0426s0013, Kalax.0453s0024, Kalax.0008s0145, Kalax.0453s0026, Kalax.0023s0058, Kalax.0073s0036
2. (3S)-2,3-epoxy-2,3-dihydrosqualene => cycloartenol (EC 5.4.99.8)
   enzyme: cycloartenol synthase, encoded by Kalax.0134s0037, Kalax.0134s0040, Kalax.0134s0041, Kalax.0734s0008, Kalax.0170s0011, Kalax.0600s0009, Kalax.0542s0001, Kalax.0542s0002, Kalax.0542s0003

Genes (38): Kalax.0224s0056, Kalax.0215s0032, Kalax.0215s0033, Kalax.0215s0035, Kalax.0128s0051, Kalax.0128s0080, Kalax.0128s0081, Kalax.0005s0226, Kalax.0041s0021, Kalax.0346s0028, Kalax.0346s0039, Kalax.1725s0001, Kalax.1725s0002, Kalax.0233s0013, Kalax.0233s0014, Kalax.0866s0003, Kalax.0666s0014, Kalax.0368s0021, Kalax.1112s0005, Kalax.0203s0031, Kalax.0062s0029, Kalax.0510s0036, Kalax.0008s0146, Kalax.0426s0013, Kalax.0453s0024, Kalax.0008s0145, Kalax.0453s0026, Kalax.0023s0058, Kalax.0073s0036, Kalax.0134s0037, Kalax.0134s0040, Kalax.0134s0041, Kalax.0734s0008, Kalax.0170s0011, Kalax.0600s0009, Kalax.0542s0001, Kalax.0542s0002, Kalax.0542s0003

Pathway name: avenacin biosynthesis, initial reactions

Identifier: PWY-6115
Pathway class: Triterpenoid Biosynthesis
Linked pathways: cycloartenol -> phytosterol biosynthesis (plants); (3S)-2,3-epoxy-2,3-dihydrosqualene -> epoxysqualene biosynthesis
Evidence in the reference record: computational

Summary (from the reference record of this pathway):
avenacin is a antifungal saponins in which the aglycones are β-amyrin-derived pentacyclic triterpenoids esterified with either N-methylanthranilic acid or benzoic acid, and the sugar unit is a branched trisaccharide. They are found exclusively in Avena oat roots and have been implicated in the resistance of Avena seedlings to the fungal soil pathogen Gaeumannomyces graminis var. tritici, the causal agent of `take-all' disease of wheat and barley. The pentacyclic triterpenoid part of the avenacins, in common with the tetracyclic triterpenoid ring system of the phytosterols and their conjugates, is formed from mevalonic acid by way of isopentenyl diphosphate, farnesyl diphosphate and 2,3-oxidosqualene. The avenacin and phytosterol pathways then diverge with the cyclization of (3S)-2,3-epoxy-2,3-dihydrosqualene to form the β-amyrin needed for avenacin biosynthesis and the cycloartenol needed for phytosterol biosynthesis. The formation of avenacin from β-amyrin requires: (i) extensive oxyfunctionalization of the pentacyclic triterpenoid nucleus of b- amyrin, (ii) esterification of the partly or fully functionalized β-amyrin nucleus with either N-methylanthranilic acid, avenacin A-1 and B-1 or benzoic acid avenacin A-2 and B-2 [PMID 10872206].
